Target: Tmem120a
Organism: Rattus norvegicus (translated from human by orthology)
Identifier: Q5HZE2
Protein name: Transmembrane protein 120A

Regulation collected from pathway and interaction resources:
Binding partners, no direction known: Got1 [HPRD, SPIKE; PMID 16169070]